Flavonoid biosynthesis in Eragrostis curvula

Class: Secondary metabolite biosynthesis. Proteins placed by automatic annotation (unreviewed entries).

Other members. Genes: EJB05_33153 (A0A5J9U113), EJB05_03819 (A0A5J9W6R1)
